One subsystem of EMBL GEMs Salinimonas chungwhensis DSM 16280, a genome-scale metabolic model of Salinimonas chungwhensis DSM 16280: 4 reactions and 3 genes.
The model file names no subsystems; reactions are grouped by the subsystem or pathway that their identifiers have in BiGG, VMH, KEGG or MetaCyc, so a group may be only a fragment of its pathway.

reaction | equation | compartment | EC | gene rule | PMID
Adenylate kinase (d form) | DAMP + DATP <=> 2 DADP | cytosol | - | - | -
Adenylate kinase | CMP + CTP <=> 2 CDP | cytosol | - | WP_018984765.1 | -
Adenylate kinase | CTP + DCMP <=> CDP + DCDP | cytosol | - | WP_018984765.1 | -
Sulfate adenylyltransferase | ATP + H+ + Sulfate => Adenosine 5'-phosphosulfate + Diphosphate | cytosol | 2.7.7.4 | WP_018984486.1 and WP_018984489.1 | -

Subsystem: Nucleotides